Pathway: Folate biosynthesis - Streptomyces ficellus
KEGG pathway sfic00790
Organism: Streptomyces ficellus (Prokaryotes > Bacteria > Actinomycetota > Streptomyces)
Projected from a reference pathway through KEGG orthologs, so not all of it need apply to this organism.
Class: Metabolism > Metabolism of cofactors and vitamins

Tetrahydrofolate biosynthesis, GTP => THF (module M00126, partly present)
Step 1: GTP => Formamidopyrimidine nucleoside triphosphate. GTP + H2O <=> Formamidopyrimidine nucleoside triphosphate (R00428, EC 3.5.4.16). Catalysed by GTP cyclohydrolase IA: folE (EIZ62_14235).
Step 2: Formamidopyrimidine nucleoside triphosphate => 2,5-Diaminopyrimidine nucleoside triphosphate. Formamidopyrimidine nucleoside triphosphate + H2O <=> 2,5-Diaminopyrimidine nucleoside triphosphate + Formate (R05046, EC 3.5.4.16). Catalysed by GTP cyclohydrolase IA: folE.
Step 3: 2,5-Diaminopyrimidine nucleoside triphosphate <=> 2,5-Diamino-6-(5'-triphosphoryl-3',4'-trihydroxy-2'-oxopentyl)-amino-4-oxopyrimidine (R05048, EC 3.5.4.16). Catalysed by GTP cyclohydrolase IA: folE.
Step 4: 2,5-Diamino-6-(5'-triphosphoryl-3',4'-trihydroxy-2'-oxopentyl)-amino-4-oxopyrimidine => 7,8-Dihydroneopterin 3'-triphosphate. 7,8-Dihydroneopterin 3'-triphosphate + H2O <=> 2,5-Diamino-6-(5'-triphosphoryl-3',4'-trihydroxy-2'-oxopentyl)-amino-4-oxopyrimidine (R04639, EC 3.5.4.16). Catalysed by GTP cyclohydrolase IA: folE.
Step 5: 7,8-Dihydroneopterin 3'-triphosphate => Dihydroneopterin phosphate. Reaction R04638. No gene is listed for this step.
Step 6: Dihydroneopterin phosphate => 7,8-Dihydroneopterin. Reaction R04621. No gene is listed for this step.
* Alternative to steps 5-6: 7,8-Dihydroneopterin 3'-triphosphate => 7,8-Dihydroneopterin. 7,8-Dihydroneopterin 3'-triphosphate + 3 H2O <=> 7,8-Dihydroneopterin + 3 Orthophosphate (R04620, EC 3.1.3.1). Catalysed by alkaline phosphatase D: EIZ62_03215, EIZ62_10455, EIZ62_23710, EIZ62_24790.
Step 7: 7,8-Dihydroneopterin => 6-(Hydroxymethyl)-7,8-dihydropterin. 7,8-Dihydroneopterin <=> Glycolaldehyde + 6-(Hydroxymethyl)-7,8-dihydropterin (R03504, EC 4.1.2.25). Catalysed by 7,8-dihydroneopterin aldolase/epimerase/oxygenase: folB (EIZ62_14215).
Step 8: 6-(Hydroxymethyl)-7,8-dihydropterin => 6-Hydroxymethyl-7,8-dihydropterin diphosphate. ATP + 6-(Hydroxymethyl)-7,8-dihydropterin <=> AMP + 6-Hydroxymethyl-7,8-dihydropterin diphosphate (R03503, EC 2.7.6.3). Catalysed by 2-amino-4-hydroxy-6-hydroxymethyldihydropteridine diphosphokinase: folK (EIZ62_14220).
Step 9: From the product of step 7: 6-(Hydroxymethyl)-7,8-dihydropterin => Dihydropteroate. 6-(Hydroxymethyl)-7,8-dihydropterin + 4-Aminobenzoate <=> Dihydropteroate + H2O (R03066, EC 2.5.1.15). Catalysed by dihydropteroate synthase: folP (EIZ62_14205).
Step 10: From the product of step 8: 6-Hydroxymethyl-7,8-dihydropterin diphosphate => Dihydropteroate. 6-Hydroxymethyl-7,8-dihydropterin diphosphate + 4-Aminobenzoate <=> Diphosphate + Dihydropteroate (R03067, EC 2.5.1.15). Catalysed by dihydropteroate synthase: folP.
Step 11: Dihydropteroate => Dihydrofolate. ATP + Dihydropteroate + L-Glutamate <=> ADP + Orthophosphate + Dihydrofolate (R02237, EC 6.3.2.12, 6.3.2.17). Catalysed by dihydrofolate synthase / folylpolyglutamate synthase: EIZ62_22175.
Step 12: Dihydrofolate <=> Tetrahydrofolate. Reaction R00936 or R00939. No gene is listed for this step.

Molybdenum cofactor biosynthesis, GTP => molybdenum cofactor (module M00880, partly present)
Step 1: GTP => (8S)-3',8-Cyclo-7,8-dihydroguanosine 5'-triphosphate. GTP + S-Adenosyl-L-methionine + Reduced acceptor <=> (8S)-3',8-Cyclo-7,8-dihydroguanosine 5'-triphosphate + 5'-Deoxyadenosine + L-Methionine + Acceptor (R09394, EC 4.1.99.22). Catalysed by GTP 3',8-cyclase: moaA (EIZ62_25985).
Step 2: (8S)-3',8-Cyclo-7,8-dihydroguanosine 5'-triphosphate => Precursor Z. (8S)-3',8-Cyclo-7,8-dihydroguanosine 5'-triphosphate + H2O <=> Precursor Z + Diphosphate (R11372, EC 4.6.1.17). Catalysed by cyclic pyranopterin monophosphate synthase: moaC (EIZ62_19405).
Step 3: Precursor Z => Molybdopterin. Precursor Z + 2 Thiocarboxy-[sulfur-carrier protein] <=> Molybdopterin + 2 Sulfur-carrier protein (R09395, EC 2.8.1.12). Catalysed by molybdopterin synthase catalytic subunit: EIZ62_10805.
Step 4: Molybdopterin => Adenylated molybdopterin. Reaction R09726. No gene is listed for this step.
Step 5: Adenylated molybdopterin => Molybdoenzyme molybdenum cofactor. Adenylated molybdopterin + Molybdate <=> Molybdoenzyme molybdenum cofactor + AMP + H2O (R09735, EC 2.10.1.1). Catalysed by molybdopterin molybdotransferase: EIZ62_15940, EIZ62_19400.

Further reactions
* GTP => 2,5-Diamino-6-(5-phospho-D-ribosylamino)pyrimidin-4(3H)-one. GTP + 4 H2O <=> Formate + 2,5-Diamino-6-(5-phospho-D-ribosylamino)pyrimidin-4(3H)-one + 2 Orthophosphate (R00425, EC 3.5.4.25). Catalysed by GTP cyclohydrolase II: ribA (EIZ62_01920); 3,4-dihydroxy 2-butanone 4-phosphate synthase / GTP cyclohydrolase II: ribA (EIZ62_01920), EIZ62_28030.
* 7,8-Dihydroneopterin => 7,8-Dihydroxanthopterin. 7,8-Dihydroneopterin + Oxygen <=> 7,8-Dihydroxanthopterin + Formate + Glycolaldehyde (R11037, EC 1.13.11.81). Catalysed by 7,8-dihydroneopterin aldolase/epimerase/oxygenase: folB.
* 7,8-Dihydroneopterin <=> 7,8-Dihydromonapterin (R11073, EC 5.1.99.8). Catalysed by 7,8-dihydroneopterin aldolase/epimerase/oxygenase: folB.
* Tetrahydrofolate <=> THF-L-glutamate. ATP + Tetrahydrofolate + L-Glutamate <=> ADP + Orthophosphate + THF-L-glutamate (R00942, EC 6.3.2.17). Catalysed by dihydrofolate synthase / folylpolyglutamate synthase: EIZ62_22175.
* 4a-Hydroxytetrahydrobiopterin => Dihydrobiopterin. 4a-Hydroxytetrahydrobiopterin <=> Dihydrobiopterin + H2O (R04734, EC 4.2.1.96). Catalysed by 4a-hydroxytetrahydrobiopterin dehydratase: EIZ62_05110, EIZ62_10295.
* Chorismate => 4-Amino-4-deoxychorismate. Chorismate + L-Glutamine <=> 4-Amino-4-deoxychorismate + L-Glutamate (R01716, EC 2.6.1.85). Catalysed by para-aminobenzoate synthetase component II: EIZ62_16100; para-aminobenzoate synthetase component I: EIZ62_27495.
* THF-polyglutamate <=> THF-polyglutamate. ATP + THF-polyglutamate(n) + L-Glutamate <=> ADP + Orthophosphate + THF-polyglutamate(n+1) (R04241, EC 6.3.2.17). Catalysed by dihydrofolate synthase / folylpolyglutamate synthase: EIZ62_22175.
